Organism: Posidoniimonas corsicana. Proteins placed by automatic annotation (unreviewed entries).

Other members. Genes: treZ (KOR34_08060, A0A5C5VDD2)

Pathway: trehalose biosynthesis (glycan biosynthesis) in Posidoniimonas corsicana.
